Pathway: Protein export - Dictyostelium purpureum (cellular slime mold)
KEGG pathway dpp03060
Organism: Dictyostelium purpureum (cellular slime mold) (Eukaryotes > Protists > Amoebozoa > Dictyostelia)
Genes are placed on KEGG's reference pathway by orthology. The organism may not use every step.
Class: Genetic Information Processing > Folding, sorting and degradation

Genes
* ArsA (DICPUDRAFT_48651): arsenite transport subunit A [K01551; EC 7.3.2.7, 7.3.-.-]
* DICPUDRAFT_153817: signal recognition particle 54 kDa subunit [K03106; EC 3.6.5.4]
* DICPUDRAFT_157354: hypothetical protein [K03217]
* DICPUDRAFT_18752: hypothetical protein [K03217]
* DICPUDRAFT_58447: hypothetical protein [K07342]
* DICPUDRAFT_36820: hypothetical protein [K09481]
* DICPUDRAFT_52641: hypothetical protein [K09490; EC 5.6.1.10]
* DICPUDRAFT_155106: hypothetical protein [K09540]
* DICPUDRAFT_78858: hypothetical protein [K09647; EC 3.4.21.-]
* DICPUDRAFT_47601: hypothetical protein [K10956]
* srpRB (DICPUDRAFT_147655): signal recognition particle receptor subunit beta [K12272]
* DICPUDRAFT_24005: hypothetical protein [K12946; EC 3.4.-.-]
* DICPUDRAFT_30076: hypothetical protein [K13280; EC 3.4.21.89]
* DICPUDRAFT_51923: hypothetical protein [K16365]
* DICPUDRAFT_25422: hypothetical protein [K23387]
* DICPUDRAFT_92631: hypothetical protein [K27165]
